Pathway: Starch and sucrose metabolism - Veillonella dispar
KEGG pathway vdn00500
Organism: Veillonella dispar (Prokaryotes > Bacteria > other Bacillota > Veillonella)
Derived from the reference map by orthology, which does not show that the pathway is active here.
Class: Metabolism > Carbohydrate metabolism

## Reactions
- D-Glucose 1-phosphate => UDP-glucose. UTP + D-Glucose 1-phosphate <=> Diphosphate + UDP-glucose (R00289, EC 2.7.7.9). Catalysed by UTP--glucose-1-phosphate uridylyltransferase: gtaB (NCTC11831_01290).
- D-Glucose 1-phosphate <=> D-Glucose 6-phosphate (R08639, EC 5.4.2.2). Catalysed by phosphoglucomutase: pgm (NCTC11831_01672).
- D-Glucose 6-phosphate <=> D-Fructose 6-phosphate (R00771, EC 5.3.1.9). Catalysed by glucose-6-phosphate isomerase: pgi (NCTC11831_01280).
